# Quorum sensing - Neptunomonas concharum
KEGG pathway ncu02024
Organism: Neptunomonas concharum (Prokaryotes > Bacteria > other Gammaproteobacteria > Neptunomonas)
Genes are placed on KEGG's reference pathway by orthology. The organism may not use every step.
Class: Cellular Processes > Cellular community - prokaryotes

Quorum sensing (QS) is a regulatory system that allows bacteria to share information about cell density and adjust gene expression accordingly. All QS bacteria produce and release chemical signal molecules called autoinducers (AIs) that increase in concentration as a function of cell density. The most commonly studied AIs belong to one of the following three categories: acylated homoserine lactones, also referred to as AI-1, used by Gram-negative bacteria; peptide signals, used by Gram-positive bacteria; and AI-2, used by both Gram-negative and Gram-positive bacteria. QS can be divided into at least 4 steps: production of AIs by the bacterial cell; release of AIs, either actively or passively, into the surrounding environment; recognition of AIs by specific receptors; and leading to changes in gene regulation once they exceed a threshold concentration. The processes controlled by QS include virulence, competence, conjugation, antibiotic production, motility, sporulation, and biofilm formation.

Interactions and regulation (reference wiring, genes placed by orthology):
F0U83_10070 [luxS] is linked to F0U83_11630 [luxP] via AI-2.
F0U83_11425 [glrK] activates F0U83_11435 [glrR] by phosphorylation.
F0U83_10070 [luxS] is linked to R-THMF (relation type not given).

Genes:
F0U83_10070: S-ribosylhomocysteine lyase [K07173; EC 4.4.1.21]
F0U83_11630: substrate-binding domain-containing protein [K10910]
hfq (F0U83_13625): RNA chaperone Hfq [K03666]
F0U83_02600: anthranilate synthase component I family protein [K01657; EC 4.1.3.27]
F0U83_02605: aminodeoxychorismate/anthranilate synthase component II [K01658; EC 4.1.3.27]
F0U83_03865: aminodeoxychorismate/anthranilate synthase component II [K01658; EC 4.1.3.27]
F0U83_09080: 3-deoxy-7-phosphoheptulonate synthase [K01626; EC 2.5.1.54]
F0U83_11945: 3-deoxy-7-phosphoheptulonate synthase class II [K01626; EC 2.5.1.54]
F0U83_10320: PhzF family phenazine biosynthesis protein [K06998; EC 5.3.3.17]
F0U83_11425: HAMP domain-containing histidine kinase [K07711; EC 2.7.13.3]
F0U83_11435: response regulator [K07715]
F0U83_07210: ABC transporter substrate-binding protein [K02055]
F0U83_07200: ABC transporter permease [K02053]
F0U83_07205: ABC transporter permease [K02054]
F0U83_07215: ABC transporter ATP-binding protein [K02052]
F0U83_06940: ABC transporter substrate-binding protein [K01999]
F0U83_09510: high-affinity branched-chain amino acid ABC transporter substrate-binding protein [K01999]
F0U83_13110: branched-chain amino acid ABC transporter substrate-binding protein [K01999]
F0U83_14405: branched-chain amino acid ABC transporter substrate-binding protein [K01999]
F0U83_06945: branched-chain amino acid ABC transporter permease [K01997]
livH (F0U83_14410): high-affinity branched-chain amino acid ABC transporter permease LivH [K01997]
F0U83_06950: branched-chain amino acid ABC transporter permease [K01998]
F0U83_14415: high-affinity branched-chain amino acid ABC transporter permease LivM [K01998]
F0U83_06930: ABC transporter ATP-binding protein [K01995]
livG (F0U83_14420): high-affinity branched-chain amino acid ABC transporter ATP-binding protein LivG [K01995]
F0U83_06935: ABC transporter ATP-binding protein [K01996]
F0U83_14425: ABC transporter ATP-binding protein [K01996]
F0U83_05105: AMP-binding protein [K01897; EC 6.2.1.3]
F0U83_14305: AMP-binding protein [K01897; EC 6.2.1.3]
F0U83_00305: transcriptional repressor [K09823]
ribA (F0U83_01930): GTP cyclohydrolase II [K01497; EC 3.5.4.25]
ribD (F0U83_01880): bifunctional diaminohydroxyphosphoribosylaminopyrimidine deaminase/5-amino-6-(5-phosphoribosylamino)uracil reductase RibD [K11752; EC 3.5.4.26, 1.1.1.193]
F0U83_12190: ABC transporter substrate-binding protein [K02035]
F0U83_12660: ABC transporter substrate-binding protein [K02035]
F0U83_12185: ABC transporter permease [K02033]
F0U83_12665: ABC transporter permease [K02033]
F0U83_12180: ABC transporter permease [K02034]
F0U83_12670: ABC transporter permease [K02034]
F0U83_12175: ABC transporter ATP-binding protein [K02031]
F0U83_12170: ATP-binding cassette domain-containing protein [K02032]
yidC (F0U83_16910): membrane protein insertase YidC [K03217]
secE (F0U83_15830): preprotein translocase subunit SecE [K03073]
secG (F0U83_15260): preprotein translocase subunit SecG [K03075]
secY (F0U83_15665): preprotein translocase subunit SecY [K03076]
yajC (F0U83_14595): preprotein translocase subunit YajC [K03210]
secA (F0U83_04555): preprotein translocase subunit SecA [K03070; EC 7.4.2.8]
ftsY (F0U83_09570): signal recognition particle-docking protein FtsY [K03110]
secB (F0U83_14885): protein-export chaperone SecB [K03071]
F0U83_02365: signal recognition particle protein [K03106; EC 3.6.5.4]
